Aminoacyl-tRNA biosynthesis - Campylobacter avium
KEGG pathway cavi00970
Organism: Campylobacter avium (Prokaryotes > Bacteria > Campylobacterota > Campylobacter)
Genes are placed on KEGG's reference pathway by orthology. The organism may not use every step.
Class: Genetic Information Processing > Translation

## Reactions
- L-Tyrosine => L-Tyrosyl-tRNA(Tyr). ATP + L-Tyrosine + tRNA(Tyr) <=> AMP + Diphosphate + L-Tyrosyl-tRNA(Tyr) (R02918, EC 6.1.1.1). Catalysed by tyrosyl-tRNA synthetase: tyrS (CAV_1293).
- L-Alanine => L-Alanyl-tRNA. ATP + L-Alanine + tRNA(Ala) <=> AMP + Diphosphate + L-Alanyl-tRNA (R03038, EC 6.1.1.7). Catalysed by alanyl-tRNA synthetase: alaS (CAV_0736).
- L-Arginine => L-Arginyl-tRNA(Arg). ATP + L-Arginine + tRNA(Arg) <=> AMP + Diphosphate + L-Arginyl-tRNA(Arg) (R03646, EC 6.1.1.19). Catalysed by arginyl-tRNA synthetase: argS (CAV_0345).
- L-Asparaginyl-tRNA(Asn) => L-Aspartyl-tRNA(Asn). L-Asparaginyl-tRNA(Asn) + L-Glutamate + Orthophosphate + ADP <=> L-Aspartyl-tRNA(Asn) + L-Glutamine + ATP + H2O (R04212, EC 6.3.5.6). Catalysed by aspartyl-tRNA(Asn)/glutamyl-tRNA(Gln) amidotransferase subunit A: gatA (CAV_0364); aspartyl-tRNA(Asn)/glutamyl-tRNA(Gln) amidotransferase subunit B: gatB (CAV_1142); aspartyl-tRNA(Asn)/glutamyl-tRNA(Gln) amidotransferase subunit C: gatC (CAV_0422).
- L-Cysteine => L-Cysteinyl-tRNA(Cys). ATP + L-Cysteine + tRNA(Cys) <=> AMP + Diphosphate + L-Cysteinyl-tRNA(Cys) (R03650, EC 6.1.1.16). Catalysed by cysteinyl-tRNA synthetase: cysS (CAV_0644).
- Glutaminyl-tRNA => L-Glutamyl-tRNA(Gln). Glutaminyl-tRNA + L-Glutamate + Orthophosphate + ADP <=> L-Glutamyl-tRNA(Gln) + L-Glutamine + ATP + H2O (R03905, EC 6.3.5.7). Catalysed by aspartyl-tRNA(Asn)/glutamyl-tRNA(Gln) amidotransferase subunit A: gatA; aspartyl-tRNA(Asn)/glutamyl-tRNA(Gln) amidotransferase subunit B: gatB; aspartyl-tRNA(Asn)/glutamyl-tRNA(Gln) amidotransferase subunit C: gatC.
- Glycine => Glycyl-tRNA(Gly). ATP + Glycine + tRNA(Gly) <=> AMP + Diphosphate + Glycyl-tRNA(Gly) (R03654, EC 6.1.1.14). Catalysed by glycyl-tRNA synthetase alpha chain: glyQ (CAV_0518); glycyl-tRNA synthetase beta chain: glyS (CAV_0962).
- L-Histidine => L-Histidyl-tRNA(His). ATP + L-Histidine + tRNA(His) <=> AMP + Diphosphate + L-Histidyl-tRNA(His) (R03655, EC 6.1.1.21). Catalysed by histidyl-tRNA synthetase: hisS (CAV_1051).
- L-Isoleucine => L-Isoleucyl-tRNA(Ile). ATP + L-Isoleucine + tRNA(Ile) <=> AMP + Diphosphate + L-Isoleucyl-tRNA(Ile) (R03656, EC 6.1.1.5). Catalysed by isoleucyl-tRNA synthetase: ileS (CAV_0365).
- L-Leucine => L-Leucyl-tRNA. ATP + L-Leucine + tRNA(Leu) <=> AMP + Diphosphate + L-Leucyl-tRNA (R03657, EC 6.1.1.4). Catalysed by leucyl-tRNA synthetase: leuS (CAV_0778).
- L-Lysine => L-Lysyl-tRNA. ATP + L-Lysine + tRNA(Lys) <=> AMP + Diphosphate + L-Lysyl-tRNA (R03658, EC 6.1.1.6). Catalysed by lysyl-tRNA synthetase, class II: lysS (CAV_0425).
- L-Methionine => L-Methionyl-tRNA. ATP + L-Methionine + tRNA(Met) <=> AMP + Diphosphate + L-Methionyl-tRNA (R03659, EC 6.1.1.10). Catalysed by methionyl-tRNA synthetase: metS (CAV_0489).
- L-Methionyl-tRNA + 10-Formyltetrahydrofolate <=> Tetrahydrofolate + N-Formylmethionyl-tRNA (R03940, EC 2.1.2.9). Catalysed by methionyl-tRNA formyltransferase: CAV_1216, fmt (CAV_1358).
- L-Phenylalanine => L-Phenylalanyl-tRNA(Phe). ATP + L-Phenylalanine + tRNA(Phe) <=> AMP + Diphosphate + L-Phenylalanyl-tRNA(Phe) (R03660, EC 6.1.1.20). Catalysed by phenylalanyl-tRNA synthetase alpha chain: pheS (CAV_0795); phenylalanyl-tRNA synthetase beta chain: pheT (CAV_0796).
- L-Proline => L-Prolyl-tRNA(Pro). ATP + L-Proline + tRNA(Pro) <=> AMP + Diphosphate + L-Prolyl-tRNA(Pro) (R03661, EC 6.1.1.15). Catalysed by prolyl-tRNA synthetase: proS (CAV_1154).
- L-Serine => L-Seryl-tRNA(Ser). ATP + L-Serine + tRNA(Ser) <=> AMP + Diphosphate + L-Seryl-tRNA(Ser) (R03662, EC 6.1.1.11). Catalysed by seryl-tRNA synthetase: serS (CAV_0164).
- L-Threonine => L-Threonyl-tRNA(Thr). ATP + L-Threonine + tRNA(Thr) <=> AMP + Diphosphate + L-Threonyl-tRNA(Thr) (R03663, EC 6.1.1.3). Catalysed by threonyl-tRNA synthetase: thrS (CAV_1591).
- L-Tryptophan => L-Tryptophanyl-tRNA(Trp). ATP + L-Tryptophan + tRNA(Trp) <=> AMP + Diphosphate + L-Tryptophanyl-tRNA(Trp) (R03664, EC 6.1.1.2). Catalysed by tryptophanyl-tRNA synthetase: trpS (CAV_0165).
- L-Valine => L-Valyl-tRNA(Val). ATP + L-Valine + tRNA(Val) <=> AMP + Diphosphate + L-Valyl-tRNA(Val) (R03665, EC 6.1.1.9). Catalysed by valyl-tRNA synthetase: valS (CAV_0771).
- L-Aspartate => L-Aspartyl-tRNA(Asp). tRNA(Asp) + L-Aspartate + ATP <=> L-Aspartyl-tRNA(Asp) + Diphosphate + AMP (R05577, EC 6.1.1.12). Catalysed by aspartyl-tRNA synthetase: aspS (CAV_1003).
- L-Glutamate => L-Glutamyl-tRNA(Glu). tRNA(Glu) + L-Glutamate + ATP <=> L-Glutamyl-tRNA(Glu) + Diphosphate + AMP (R05578, EC 6.1.1.17). Catalysed by glutamyl-tRNA synthetase: gltX1 (CAV_0495), gltX2 (CAV_1199).
- L-Serine => L-Seryl-tRNA(Sec). ATP + L-Serine + tRNA(Sec) <=> AMP + Diphosphate + L-Seryl-tRNA(Sec) (R08218, EC 6.1.1.11). Catalysed by seryl-tRNA synthetase: serS.

## Other genes on the map
- CAV_1450: tRNA-Ala [K14218]
- CAV_1579: tRNA-Ala [K14218]
- CAV_0072: tRNA-Arg [K14219]
- CAV_0073: tRNA-Arg [K14219]
- CAV_0815: tRNA-Arg [K14219]
- CAV_0854: tRNA-Arg [K14219]
- CAV_1303: tRNA-Asn [K14220]
- CAV_1076: tRNA-Asp [K14221]
- CAV_1080: tRNA-Asp [K14221]
- CAV_1689: tRNA-Cys [K14222]
- CAV_0965: tRNA-Gln [K14223]
- CAV_0261: tRNA-Glu [K14224]
- CAV_1078: tRNA-Glu [K14224]
- CAV_0861: tRNA-Gly [K14225]
- CAV_1128: tRNA-Gly [K14225]
- CAV_1691: tRNA-Gly [K14225]
- CAV_0071: tRNA-His [K14226]
- CAV_1449: tRNA-Ile [K14227]
- CAV_0074: tRNA-Leu [K14228]
- CAV_0734: tRNA-Leu [K14228]
- CAV_0787: tRNA-Leu [K14228]
- CAV_1690: tRNA-Leu [K14228]
- CAV_1075: tRNA-Lys [K14229]
- CAV_1079: tRNA-Lys [K14229]
- CAV_1082: tRNA-Lys [K14229]
- CAV_0005: tRNA-Met [K14230]
- CAV_0466: tRNA-Met [K14230]
- CAV_0964: tRNA-Met [K14230]
- CAV_1091: tRNA-Phe [K14231]
- CAV_0070: tRNA-Pro [K14232]
- CAV_0004: tRNA-Ser [K14233]
- CAV_0992: tRNA-Ser [K14233]
- CAV_1688: tRNA-Ser [K14233]
- CAV_1127: tRNA-Thr [K14234]
- CAV_1130: tRNA-Thr [K14234]
- CAV_1124: tRNA-Trp [K14235]
- CAV_1129: tRNA-Tyr [K14236]
- CAV_0067: tRNA-Val [K14237]
- CAV_1077: tRNA-Val [K14237]
- CAV_1081: tRNA-Val [K14237]
